Other glycan degradation - Microbispora hainanensis
KEGG pathway mhai00511
Organism: Microbispora hainanensis (Prokaryotes > Bacteria > Actinomycetota > Microbispora)
Projected from a reference pathway through KEGG orthologs, so not all of it need apply to this organism.
Class: Metabolism > Glycan biosynthesis and metabolism

[Genes]
* OHB01_02120: beta-N-acetylhexosaminidase [K12373; EC 3.2.1.52]
* OHB01_06940: beta-N-acetylhexosaminidase [K12373; EC 3.2.1.52]
* OHB01_08970: beta-N-acetylhexosaminidase [K12373; EC 3.2.1.52]
* OHB01_09320: glycoside hydrolase family 2 protein [K01192; EC 3.2.1.25]
* OHB01_28590: glycoside hydrolase N-terminal domain-containing protein [K15923; EC 3.2.1.51]
* OHB01_31150: glycoside hydrolase family 95 protein [K15923; EC 3.2.1.51]
* OHB01_32335: glycoside hydrolase N-terminal domain-containing protein [K15923; EC 3.2.1.51]
* OHB01_26580: N(4)-(beta-N-acetylglucosaminyl)-L-asparaginase [K01444; EC 3.5.1.26]
